Pathway: dicoumarol pharmacodynamics pathway
Species: Pan paniscus
Database: Rat Genome Database Pathway Ontology annotations
Description: The pathway of dicoumarol-target interaction and of the biochemical or physiological responses to drug.  Dicoumarol is a naturally occurring anticoagulant that antagonizes the vitamin K dependent clotting pathway. Genetic variations can cause differences in the response of the organism to the drug.
Identifier: PW:0002497
Parent terms: is a dicoumarol drug pathway
Evidence codes: ISO sequence orthology

Genes annotated directly: ISO from SMPDB (20):
COL1A1 F10 F11 F12 F13A1 F13B F2 F3 F5 F7 F8 F9 FGA FGB FGG GGCX KLKB1 LOC100982214 PLAT VKORC1
